5-phospho-alpha-D-ribose 1-diphosphate biosynthesis in Phreatobacter oligotrophus

Class: Metabolic intermediate biosynthesis. Proteins placed by automatic annotation (unreviewed entries).

Sub-pathway: 5-phospho-alpha-D-ribose 1-diphosphate from D-ribose 5-phosphate (route I)
Step 1 of 1: ribose-phosphate diphosphokinase (EC 2.7.6.1). Genes: prs (C8P69_101741, A0A2T4ZJE3)
  D-ribose 5-phosphate + ATP = 5-phospho-alpha-D-ribose 1-diphosphate + AMP + H(+) [RHEA:15609]

Sub-pathway: 5-phospho-alpha-D-ribose 1-diphosphate from D-ribose 5-phosphate (route II)
Step 3 of 3: ribose 1,5-bisphosphate phosphokinase (EC 2.7.4.23). Genes: phnN (C8P69_105244, A0A2T4Z2U0)
  alpha-D-ribose 1,5-bisphosphate + ATP = 5-phospho-alpha-D-ribose 1-diphosphate + ADP [RHEA:20109]

Not placed at a step:
Member: phosphopentomutase (EC 5.4.2.7). Genes: deoB (C8P69_103253, A0A2T4ZEM9)
  alpha-D-ribose 1-phosphate = D-ribose 5-phosphate [RHEA:18793]
  2-deoxy-alpha-D-ribose 1-phosphate = 2-deoxy-D-ribose 5-phosphate [RHEA:27658]
